L-arabinan degradation in Luteimonas viscosa

Class: Glycan metabolism. Proteins placed by automatic annotation (unreviewed entries).

Other members. Genes: FZO89_02575 (A0A5D4XVE3)
